# Histidine metabolism - Occallatibacter bavaricus
KEGG pathway obv00340
Organism: Occallatibacter bavaricus (Prokaryotes > Bacteria > Acidobacteriota > Occallatibacter)
Projected from a reference pathway through KEGG orthologs, so not all of it need apply to this organism.
Only part of this genome's gene assignments is listed here.
Class: Metabolism > Amino acid metabolism

## Reactions
- Urocanate => 4-Imidazolone-5-propanoate. 4-Imidazolone-5-propanoate <=> Urocanate + H2O (R02914, EC 4.2.1.49). Catalysed by urocanate hydratase: hutU (P8935_15230).
